Fe-Mo cofactor biosynthesis in Indolivaga capnocytophagoides

Class: Cofactor biosynthesis. Proteins placed by automatic annotation (unreviewed entries).

Other members. Genes: nifB (E2605_15090, A0A4Y8KXA4), nifB (E2605_09300, A0A4Y8L2R8), nifE (E2605_09290, A0A4Y8L771)
